Glycerophospholipid metabolism in Rhodovulum steppense

Class: Membrane lipid metabolism. Proteins placed by automatic annotation (unreviewed entries).

Member: glycerol-3-phosphate dehydrogenase [NAD(P)(+)] (EC 1.1.1.94); glycerol-3-phosphate dehydrogenase (NAD(+)) (EC 1.1.1.8). Genes: gpsA (EV216_12146, A0A4R1YPC8)
  sn-glycerol 3-phosphate + NAD(+) = dihydroxyacetone phosphate + NADH + H(+) [RHEA:11092]
  sn-glycerol 3-phosphate + NADP(+) = dihydroxyacetone phosphate + NADPH + H(+) [RHEA:11096]
